MAPK signaling pathway - Camelus ferus (Wild Bactrian camel)
KEGG pathway cfr04010
Organism: Camelus ferus (Wild Bactrian camel) (Eukaryotes > Animals > Mammals > Artiodactyla)
Genes are placed on KEGG's reference pathway by orthology. The organism may not use every step.
Class: Environmental Information Processing > Signal transduction

The mitogen-activated protein kinase (MAPK) cascade is a highly conserved module that is involved in various cellular functions, including cell proliferation, differentiation and migration. Mammals express at least four distinctly regulated groups of MAPKs, extracellular signal-related kinases (ERK)-1/2, Jun amino-terminal kinases (JNK1/2/3), p38 proteins (p38alpha/beta/gamma/delta) and ERK5, that are activated by specific MAPKKs: MEK1/2 for ERK1/2, MKK3/6 for the p38, MKK4/7 (JNKK1/2) for the JNKs, and MEK5 for ERK5. Each MAPKK, however, can be activated by more than one MAPKKK, increasing the complexity and diversity of MAPK signalling. Presumably each MAPKKK confers responsiveness to distinct stimuli. For example, activation of ERK1/2 by growth factors depends on the MAPKKK c-Raf, but other MAPKKKs may activate ERK1/2 in response to pro-inflammatory stimuli.

Interactions and regulation (reference wiring, genes placed by orthology)
- Key: -> activation, -| inhibition, => induced expression, =| repressed expression, --- binding, -+- dissociation, ..> indirect effect, -/- lost interaction, ... state change.
- 3',5'-Cyclic AMP -> RAPGEF2; PRKACB/PRKACA
- RAPGEF2 -> HRAS group (HRAS, KRAS, NRAS, RRAS, RRAS2, MRAS)
- HRAS group -> BRAF; RAF1; ARAF
- HRAS group is linked to MAP3K1 (relation type not given)
- ARAF -> MAP2K1; MAP2K2 (phosphorylation)
- MAP2K2 phosphorylates MAPK1/MAPK3
- MAPK1/MAPK3 --- LAMTOR3
- MAPK1/MAPK3 phosphorylates MAPT, STMN1, PLA2G4D group (PLA2G4D, PLA2G4A, PLA2G4E, PLA2G4F, 102516599 [PLA2G4]), MKNK1/MKNK2, RPS6KA3 group (RPS6KA3, RPS6KA1, RPS6KA2, RPS6KA6), ELK1, ELK4 and the complex of MYC + MAX
- LAMTOR3 --- MAP2K1; MAP2K2
- MAP2K1 phosphorylates MAPK1/MAPK3
- RPS6KA3 group phosphorylates ATF4
- MKNK1/MKNK2 phosphorylates ATF4
- RAF1 phosphorylates MAP2K1 and MAP2K2
- BRAF phosphorylates MAP2K1 and MAP2K2
- MAP3K1 phosphorylates CHUK/IKBKB/IKBKG, MAP2K4, MAP2K1 and MAP2K2
- CHUK/IKBKB/IKBKG ..> NFKB1 group (NFKB1, NFKB2, RELA, RELB)
- MAP2K4 --- MAPK8IP3; CRK/CRKL; FLNA; ARRB1/ARRB2
- MAP2K4 phosphorylates MAPK8/MAPK10/MAPK9
- MAPK8IP3 --- MAP3K1
- MAPK8/MAPK10/MAPK9 --- MAPK8IP3; CRK/CRKL
- MAPK8/MAPK10/MAPK9 phosphorylates JUN/FOS, JUND, ELK1 and TP53
- MAPK8/MAPK10/MAPK9 -| NFATC1; NFATC3 (phosphorylation)
- PRKACB/PRKACA phosphorylates RAP1A/RAP1B
- RAP1A/RAP1B -> BRAF
- Diacylglycerol -> PRKCA/PRKCB/PRKCG; PRKACB/PRKACA
- PRKCA/PRKCB/PRKCG phosphorylates HRAS group and RAF1
- CACNA1A group (CACNA1A, CACNA1B, CACNA1C, CACNA1D, CACNA1E, CACNA1F, CACNA1G, CACNA1H, CACNA1I, CACNA1S, CACNA2D1, CACNA2D2, CACNA2D3, CACNA2D4, CACNB1, CACNB2, CACNB3, CACNB4, CACNG1, CACNG2, CACNG3, CACNG4, CACNG5, CACNG6, CACNG7, CACNG8) is linked to RASGRF1/RASGRF2 and RASGRP1 group (RASGRP1, RASGRP2, RASGRP3, RASGRP4) via Calcium cation
- RASGRP1 group -> HRAS group
- RASGRF1/RASGRF2 -> HRAS group
- EGF group (EGF, TGFA, EREG, AREG, FGF1, FGF2, FGF20, FGF6, FGF16, FGF8, FGF10, FGF7, FGF5, FGF17, FGF22, FGF9, FGF18, FGF4, FGF3, FGF21, FGF23, NGF, BDNF, NTF3, NTF4, INS, IGF1, IGF2, PDGFA, PDGFB, PDGFC, PDGFD, CSF1, KITLG, FLT3LG, VEGFA, PGF, VEGFC, VEGFD, HGF, ANGPT2, ANGPT4, EFNA2, EFNA5, EFNA4, EFNA3, EFNA1, GDNF, NRTN, ARTN, PSPN, 102515455 [ANGPT1]) -> EGFR group (EGFR, ERBB2, ERBB3, ERBB4, FGFR1, FGFR2, FGFR3, FGFR4, NGFR, NTRK1, NTRK2, INSR, IGF1R, PDGFRA, PDGFRB, CSF1R, KIT, FLT3, FLT1, FLT4, KDR, TEK, EPHA2, RET, 102504138 [MET])
- GNA12 group (GNA12, GNG14, GNG12, 116666290 [GNA12]) -> RASA2
- RASA2 -| HRAS group
- SOS1/SOS2 --- GRB2
- SOS1/SOS2 -> HRAS group
- GRB2 --- EGFR group
- NF1 -| HRAS group
- RASA1 -| HRAS group
- PTPRR group (PTPRR, PTPN5, PTPN7, DUSP3) -| MAPK1/MAPK3 (dephosphorylation)
- DUSP1 group (DUSP1, DUSP16, DUSP5, DUSP8, DUSP2, DUSP4, DUSP7, DUSP6, DUSP10) -| MAPK1/MAPK3 (dephosphorylation)
- HSPA6 group (HSPA6, HSPA1L, HSPA8, 102517682 [HSPA1_6_8], 116658237 [HSPA1_6_8]) -| MAPK8/MAPK10/MAPK9
- PPP3CA group (PPP3CA, PPP3CB, PPP3CC, PPP3R2, PPP3R1) dephosphorylates NFATC1 and NFATC3
- the complex of SRF + ELK4 + ELK1 => FOS
- SRF --- ELK1; ELK4
- RAC1 group (RAC1, CDC42, RAC2, RAC3) -> MAP3K1; PAK1/PAK2
- PAK1/PAK2 phosphorylates MAP3K2/MAP3K3
- MAP4K4 phosphorylates MAP3K1
- MAP4K3 phosphorylates MAP3K1
- MAP3K9/MAP3K10/MAP3K21 phosphorylates MAP2K7
- MAP2K7 --- MAPK8IP3
- MAP2K7 phosphorylates MAPK8/MAPK10/MAPK9
- MAP3K8 phosphorylates MAP3K14, CHUK/IKBKB/IKBKG, MAP2K1 and MAP2K2
- MAP3K14 ..> NFKB1 group
- MAP3K14 phosphorylates CHUK/IKBKB/IKBKG
- PPM1A -| MAP2K3; MAP2K6; MAP2K7; MAP2K4 (dephosphorylation)
- MAP2K6 phosphorylates MAPK14 group (MAPK14, MAPK13, MAPK12, MAPK11)
- MAPK14 group phosphorylates ATF2, ELK1, TP53, ELK4, DDIT3, MAX, MEF2C, MAPKAPK5, MAPKAPK2/MAPKAPK3, RPS6KA5/RPS6KA4 and CDC25B
- RPS6KA5/RPS6KA4 phosphorylates ATF4
- MAPKAPK2/MAPKAPK3 phosphorylates HSPB1 and ATF4
- MAPKAPK5 phosphorylates HSPB1
- MAP2K3 phosphorylates MAPK14 group
- MAPK8IP1/MAPK8IP2 --- MAPK8/MAPK10/MAPK9; MAP2K7; MAP3K11; MAP4K1/102512542 [MAP4K1]
- MAP4K1/102512542 [MAP4K1] phosphorylates MAP3K11
- MAP3K11 --- MAPK8IP3
- MAP3K11 phosphorylates MAP2K7
- DUSP16 group (DUSP16, DUSP5, DUSP8, DUSP2, DUSP4, DUSP7, DUSP10) -| MAPK8/MAPK10/MAPK9; MAPK14 group (dephosphorylation)
- MECOM -| MAPK8/MAPK10/MAPK9
- TNF -> TNFRSF1A
- TNFRSF1A is linked to TRADD (relation type not given)
- TRADD -> TRAF2
- TRADD -> CASP3 (indirect effect)
- CASP3 -> STK4/STK3; PAK1/PAK2; MAP3K1
- TRAF2 -> MAP4K2; MAP3K5; MAP3K1; TAB1
- TAB1 -> MAP3K7
- MAP3K7 phosphorylates MAP3K14, CHUK/IKBKB/IKBKG, MAP2K3, MAP2K6 and NLK
- MAP3K5 phosphorylates MAP2K3 and MAP2K6
- IL1A/IL1B -> IL1R1/IL1RAP
- IL1R1/IL1RAP -> MYD88
- MYD88 -> IRAK1/IRAK4
- IRAK1/IRAK4 -> TRAF6 (indirect effect)
- TRAF6 --- TAB1
- FASLG -> FAS
- FAS -> DAXX
- DAXX -> MAP3K5
- TGFB1/TGFB2/TGFB3 -> TGFBR2/TGFBR1
- TGFBR2/TGFBR1 -> DAXX
- Lipopolysaccharide -> CD14
- CD14 ..> TAB1
- MAP3K12/MAP3K13 phosphorylates MAP2K7
- MAP3K20 phosphorylates MAP2K7
- MAP3K6 phosphorylates MAP2K3 and MAP2K6
- AKT2 group (AKT2, AKT3, AKT1, 102519101 [AKT]) -| MAP3K5; MAP2K4 (phosphorylation)
- PTPRR group -| MAPK8/MAPK10/MAPK9; MAPK14 group (dephosphorylation)
- GADD45A/GADD45B/GADD45G -> MAP3K4
- MAP3K4 -> MAP2K3; MAP2K6 (phosphorylation)
- TAB2 --- TRAF6
- TAB2 -> MAP3K7
- ECSIT --- TRAF6
- TAOK1/TAOK3/TAOK2 -> MAP2K3; MAP2K6 (phosphorylation)
- PPM1B -| MAP3K7 (dephosphorylation)
- 102513538 [PPP5C] -| MAP3K5 (dephosphorylation)
- MAP2K5 phosphorylates MAPK7
- MAPK7 phosphorylates NR4A1

Genes
- AKT2 (102503460): RAC-beta serine/threonine-protein kinase isoform X1 [K04456; EC 2.7.11.1]
- CHUK (102503497): inhibitor of nuclear factor kappa-B kinase subunit alpha isoform X1 [K04467; EC 2.7.11.10]
- PPM1B (102503514): protein phosphatase 1B isoform X1 [K04461; EC 3.1.3.16]
- MKNK1 (102503567): MAP kinase-interacting serine/threonine-protein kinase 1 isoform X2 [K04372; EC 2.7.11.1]
- MAPK8 (102503577): mitogen-activated protein kinase 8 isoform X1 [K04440; EC 2.7.11.24]
- IL1R1 (102503597): interleukin-1 receptor type 1 [K04386]
- FASLG (102503604): tumor necrosis factor ligand superfamily member 6 [K04389]
- DAXX (102503654): death domain-associated protein 6 [K02308]
- 102504138: hepatocyte growth factor receptor isoform X3 [K05099; EC 2.7.10.1]
- CACNA1F (102504151): voltage-dependent L-type calcium channel subunit alpha-1F isoform X1 [K04853]
- EGFR (102504272): LOW QUALITY PROTEIN: epidermal growth factor receptor [K04361; EC 2.7.10.1]
- FGF20 (102504464): fibroblast growth factor 20 [K04358]
- MAP3K14 (102504523): mitogen-activated protein kinase kinase kinase 14 [K04466; EC 2.7.11.25]
- FLT4 (102504702): vascular endothelial growth factor receptor 3 isoform X1 [K05097; EC 2.7.10.1]
- CACNA1D (102504854): voltage-dependent L-type calcium channel subunit alpha-1D isoform X1 [K04851]
- PAK2 (102504877): serine/threonine-protein kinase PAK 2 [K04410; EC 2.7.11.1]
- MAP3K2 (102505073): mitogen-activated protein kinase kinase kinase 2 isoform X1 [K04420; EC 2.7.11.25]
- DUSP1 (102505108): dual specificity protein phosphatase 1 [K21278; EC 3.1.3.16, 3.1.3.48]
- CACNA2D3 (102505114): voltage-dependent calcium channel subunit alpha-2/delta-3 [K04860]
- GDNF (102505119): glial cell line-derived neurotrophic factor isoform X2 [K05452]
- PPP3CA (102505131): serine/threonine-protein phosphatase 2B catalytic subunit alpha isoform isoform X1 [K04348; EC 3.1.3.16]
- NTF3 (102505323): neurotrophin-3 isoform X4 [K04356]
- MAP3K1 (102505358): mitogen-activated protein kinase kinase kinase 1 isoform X1 [K04416; EC 2.7.11.25]
- RASGRF2 (102505383): ras-specific guanine nucleotide-releasing factor 2 isoform X1 [K12326]
- PTPN7 (102505396): LOW QUALITY PROTEIN: tyrosine-protein phosphatase non-receptor type 7 [K18019; EC 3.1.3.48]
- MAP4K4 (102505726): mitogen-activated protein kinase kinase kinase kinase 4 isoform X1 [K04407; EC 2.7.11.1]
- MAP3K3 (102505759): mitogen-activated protein kinase kinase kinase 3 isoform X1 [K04421; EC 2.7.11.25]
- TGFB2 (102505811): transforming growth factor beta-2 proprotein isoform X1 [K13376]
- MAX (102505857): protein max isoform X1 [K04453]
- NFKB1 (102505905): nuclear factor NF-kappa-B p105 subunit isoform X1 [K02580]
- RASGRP3 (102506193): ras guanyl-releasing protein 3 isoform X1 [K12362]
- RELA (102506204): transcription factor p65 isoform X1 [K04735]
- IGF1 (102506236): insulin-like growth factor I isoform X1 [K05459]
- PRKACB (102506255): cAMP-dependent protein kinase catalytic subunit beta isoform X1 [K04345; EC 2.7.11.11]
- MAP3K13 (102506410): mitogen-activated protein kinase kinase kinase 13 isoform X1 [K04422; EC 2.7.11.25]
- MAPK8IP2 (102506413): C-Jun-amino-terminal kinase-interacting protein 2 [K04435]
- MAP2K7 (102506459): dual specificity mitogen-activated protein kinase kinase 7 isoform X1 [K04431; EC 2.7.12.2]
- TAOK1 (102506484): serine/threonine-protein kinase TAO1 [K04429; EC 2.7.11.1]
- RELB (102506513): LOW QUALITY PROTEIN: transcription factor RelB [K09253]
- RASA1 (102506564): ras GTPase-activating protein 1 [K04352]
- MYD88 (102506575): myeloid differentiation primary response protein MyD88 isoform X1 [K04729]
- FGF6 (102506593): fibroblast growth factor 6 [K04358]
- ERBB3 (102506629): receptor tyrosine-protein kinase erbB-3 isoform X1 [K05084; EC 2.7.10.1]
- KITLG (102506677): kit ligand isoform X1 [K05461]
- TGFA (102506694): protransforming growth factor alpha [K08774]
- FGF16 (102506716): fibroblast growth factor 16 [K04358]
- MAP3K11 (102506717): mitogen-activated protein kinase kinase kinase 11 isoform X1 [K04419; EC 2.7.11.25]
- ARAF (102506774): serine/threonine-protein kinase A-Raf isoform X1 [K08845; EC 2.7.11.1]
- FGF8 (102506811): fibroblast growth factor 8 [K04358]
- PLA2G4D (102507142): cytosolic phospholipase A2 delta isoform X1 [K16342; EC 3.1.1.4]
- SOS1 (102507247): son of sevenless homolog 1 isoform X1 [K03099]
- NTRK2 (102507254): BDNF/NT-3 growth factors receptor isoform X1 [K04360; EC 2.7.10.1]
- CACNA1S (102507309): voltage-dependent L-type calcium channel subunit alpha-1S isoform X1 [K04857]
- ELK1 (102507567): ETS domain-containing protein Elk-1 [K04375]
- MEF2C (102507710): myocyte-specific enhancer factor 2C isoform X2 [K04454]
- EREG (102507712): proepiregulin [K09784]
- ARRB1 (102507805): beta-arrestin-1 isoform X1 [K04439]
- PRKCA (102507832): protein kinase C alpha type isoform X1 [K02677; EC 2.7.11.13]
- ANGPT2 (102507837): angiopoietin-2 isoform X1 [K05466]
- AREG (102507976): amphiregulin [K09782]
- MAPK8IP3 (102507992): C-Jun-amino-terminal kinase-interacting protein 3 isoform X16 [K04436]
- ATF4 (102508076): cyclic AMP-dependent transcription factor ATF-4 [K04374]
- STK3 (102508082): serine/threonine-protein kinase 3 isoform X1 [K04412]
- IKBKB (102508142): inhibitor of nuclear factor kappa-B kinase subunit beta [K07209; EC 2.7.11.10]
- FLT3 (102508422): receptor-type tyrosine-protein kinase FLT3 isoform X1 [K05092; EC 2.7.10.1]
- GADD45A (102508482): LOW QUALITY PROTEIN: growth arrest and DNA damage-inducible protein GADD45 alpha [K04402]
- FLT1 (102508666): vascular endothelial growth factor receptor 1 [K05096; EC 2.7.10.1]
- RAC3 (102508710): ras-related C3 botulinum toxin substrate 3 isoform X1 [K07861]
- TRADD (102508761): tumor necrosis factor receptor type 1-associated DEATH domain protein [K03171]
- MAPKAPK2 (102508766): MAP kinase-activated protein kinase 2 [K04443; EC 2.7.11.1]
- TAB1 (102508813): TGF-beta-activated kinase 1 and MAP3K7-binding protein 1 [K04403]
- TNFRSF1A (102508884): tumor necrosis factor receptor superfamily member 1A isoform X1 [K03158]
- EFNA2 (102508911): ephrin-A2 [K05462]
- PDGFC (102508964): platelet-derived growth factor C isoform X1 [K05450]
- MAPT (102508974): microtubule-associated protein tau isoform X12 [K04380]
- PRKACA (102508985): cAMP-dependent protein kinase catalytic subunit alpha [K04345; EC 2.7.11.11]
- MAP3K10 (102509143): mitogen-activated protein kinase kinase kinase 10 [K04418; EC 2.7.11.25]
- PDGFB (102509299): platelet-derived growth factor subunit B [K17386]
- PLA2G4A (102509341): cytosolic phospholipase A2 [K16342; EC 3.1.1.4]
- MAPK10 (102509448): mitogen-activated protein kinase 10 isoform X1 [K04440; EC 2.7.11.24]
- CACNA1E (102509504): LOW QUALITY PROTEIN: voltage-dependent R-type calcium channel subunit alpha-1E [K04852]
- NRAS (102509562): GTPase NRas [K07828]
- DUSP16 (102509624): dual specificity protein phosphatase 16 [K04459; EC 3.1.3.16, 3.1.3.48]
- TGFBR2 (102509744): TGF-beta receptor type-2 isoform X1 [K04388; EC 2.7.11.30]
- SRF (102509790): serum response factor [K04378]
- MAP3K4 (102509815): mitogen-activated protein kinase kinase kinase 4 isoform X1 [K04428; EC 2.7.11.25]
- TGFB1 (102509937): transforming growth factor beta-1 proprotein isoform X1 [K13375]
- NR4A1 (102509959): nuclear receptor subfamily 4 group A member 1 [K04465]
- TEK (102510021): angiopoietin-1 receptor isoform X1 [K05121; EC 2.7.10.1]
- DUSP5 (102510084): dual specificity protein phosphatase 5 [K04459; EC 3.1.3.16, 3.1.3.48]
- RAPGEF2 (102510135): rap guanine nucleotide exchange factor 2 isoform X1 [K08018]
- FGFR4 (102510147): fibroblast growth factor receptor 4 isoform X1 [K05095; EC 2.7.10.1]
- ECSIT (102510153): evolutionarily conserved signaling intermediate in Toll pathway, mitochondrial isoform X1 [K04405]
- RASGRP4 (102510291): RAS guanyl-releasing protein 4 isoform X2 [K12363]
- TNF (102510424): tumor necrosis factor [K03156]
- NTF4 (102510551): neurotrophin-4 [K12457]
- FGF23 (102510802): fibroblast growth factor 23 [K22428]
- RASGRP1 (102511050): RAS guanyl-releasing protein 1 isoform X1 [K04350]
- TAOK3 (102511057): serine/threonine-protein kinase TAO3 [K04429; EC 2.7.11.1]
- MAPK14 (102511078): mitogen-activated protein kinase 14 isoform X1 [K04441; EC 2.7.11.24]
- MYC (102511086): myc proto-oncogene protein [K04377]
- CACNA1H (102511169): voltage-dependent T-type calcium channel subunit alpha-1H isoform X1 [K04855]
- MAP2K2 (102511209): dual specificity mitogen-activated protein kinase kinase 2 isoform X1 [K04369; EC 2.7.12.2]
- MAPK13 (102511298): mitogen-activated protein kinase 13 isoform X1 [K04441; EC 2.7.11.24]
- CACNA1I (102511345): LOW QUALITY PROTEIN: voltage-dependent T-type calcium channel subunit alpha-1I [K04856]
- DUSP8 (102511459): dual specificity protein phosphatase 8 [K04459; EC 3.1.3.16, 3.1.3.48]
- CRK (102511476): adapter molecule crk isoform X1 [K04438]
- MAPKAPK5 (102511529): MAP kinase-activated protein kinase 5 isoform X2 [K04442; EC 2.7.11.1]
- CACNG3 (102511604): voltage-dependent calcium channel gamma-3 subunit [K04868]
- TRAF2 (102511649): TNF receptor-associated factor 2 isoform X1 [K03173; EC 2.3.2.27]
- NGF (102511686): beta-nerve growth factor isoform X1 [K02582]
- BDNF (102511705): LOW QUALITY PROTEIN: brain-derived neurotrophic factor [K04355]
- PRKCB (102511859): protein kinase C beta type isoform X1 [K19662; EC 2.7.11.13]
- PPM1A (102511888): protein phosphatase 1A [K04457; EC 3.1.3.16]
- NGFR (102511996): tumor necrosis factor receptor superfamily member 16 [K02583]
- RPS6KA3 (102512022): ribosomal protein S6 kinase alpha-3 isoform X1 [K04373; EC 2.7.11.1]
- RPS6KA5 (102512204): ribosomal protein S6 kinase alpha-5 isoform X1 [K04445; EC 2.7.11.1]
- ATF2 (102512476): cyclic AMP-dependent transcription factor ATF-2 [K04450]
- 102512542: LOW QUALITY PROTEIN: mitogen-activated protein kinase kinase kinase kinase 1 [K04408; EC 2.7.11.1]
- PDGFRA (102512589): LOW QUALITY PROTEIN: platelet-derived growth factor receptor alpha [K04363; EC 2.7.10.1]
- FGFR3 (102512878): fibroblast growth factor receptor 3 isoform X1 [K05094; EC 2.7.10.1]
- PDGFRB (102512951): platelet-derived growth factor receptor beta [K05089; EC 2.7.10.1]
- EFNA5 (102512968): ephrin-A5 isoform X3 [K05462]
- CACNG6 (102513025): voltage-dependent calcium channel gamma-6 subunit [K04871]
- DUSP2 (102513163): dual specificity protein phosphatase 2 [K04459; EC 3.1.3.16, 3.1.3.48]
- CSF1R (102513202): macrophage colony-stimulating factor 1 receptor [K05090; EC 2.7.10.1]
- CACNG7 (102513277): voltage-dependent calcium channel gamma-7 subunit [K04872]
- FGF10 (102513465): fibroblast growth factor 10 [K04358]
- EFNA4 (102513473): ephrin-A4 isoform X1 [K05462]
- PRKCG (102513516): protein kinase C gamma type [K19663; EC 2.7.11.13]
- RASA2 (102513532): ras GTPase-activating protein 2 isoform X1 [K08053]
- 102513538: serine\/threonine-protein phosphatase 5 isoform X1 [K04460; EC 3.1.3.16]
- MAP2K4 (102513578): dual specificity mitogen-activated protein kinase kinase 4 isoform X1 [K04430; EC 2.7.12.2]
- MAP3K9 (102513589): mitogen-activated protein kinase kinase kinase 9 [K04417; EC 2.7.11.25]
- EFNA3 (102513707): ephrin-A3 isoform X1 [K05462]
- FGF1 (102513829): fibroblast growth factor 1 isoform X1 [K18496]
- PTPRR (102513858): receptor-type tyrosine-protein phosphatase R isoform X1 [K04458; EC 3.1.3.48]
- PPP3CB (102513924): serine/threonine-protein phosphatase 2B catalytic subunit beta isoform isoform X1 [K04348; EC 3.1.3.16]
- DUSP6 (102513995): dual specificity protein phosphatase 6 [K21946; EC 3.1.3.16, 3.1.3.48]
- STK4 (102514045): serine/threonine-protein kinase 4 [K04411]
- VEGFC (102514127): vascular endothelial growth factor C [K05449]
- FGF21 (102514176): fibroblast growth factor 21 [K22429]
- RET (102514431): proto-oncogene tyrosine-protein kinase receptor Ret isoform X1 [K05126; EC 2.7.10.1]
- CDC42 (102514486): cell division control protein 42 homolog isoform X1 [K04393]
- NRTN (102514614): neurturin [K25414]
- NFATC3 (102514634): nuclear factor of activated T-cells, cytoplasmic 3 isoform X1 [K17333]
- FLNA (102514709): filamin-A [K04437]
- VEGFA (102514843): vascular endothelial growth factor A [K05448]
- PAK1 (102514942): serine/threonine-protein kinase PAK 1 [K04409; EC 2.7.11.1]
- RPS6KA4 (102515096): ribosomal protein S6 kinase alpha-4 isoform X1 [K16510; EC 2.7.11.1]
- FGFR1 (102515264): fibroblast growth factor receptor 1 isoform X1 [K04362; EC 2.7.10.1]
- GRB2 (102515306): growth factor receptor-bound protein 2 [K04364]
- AKT3 (102515350): RAC-gamma serine/threonine-protein kinase isoform X1 [K04456; EC 2.7.11.1]
- PDGFD (102515439): platelet-derived growth factor D isoform X1 [K05450]
- 102515455: angiopoietin 1 [K05465]
- IGF2 (102515540): insulin-like growth factor II isoform X1 [K13769]
- RASGRP2 (102515600): RAS guanyl-releasing protein 2 isoform X1 [K12361]
- PPP3CC (102515660): serine/threonine-protein phosphatase 2B catalytic subunit gamma isoform isoform X1 [K04348; EC 3.1.3.16]
- HGF (102515749): hepatocyte growth factor isoform X2 [K05460]
- DUSP4 (102515857): dual specificity protein phosphatase 4 [K04459; EC 3.1.3.16, 3.1.3.48]
- MAP4K2 (102515859): LOW QUALITY PROTEIN: mitogen-activated protein kinase kinase kinase kinase 2 [K04414; EC 2.7.11.1]
- NFKB2 (102515933): nuclear factor NF-kappa-B p100 subunit isoform X1 [K04469]
- MAP2K1 (102515937): dual specificity mitogen-activated protein kinase kinase 1 [K04368; EC 2.7.12.2]
- TAB2 (102516031): TGF-beta-activated kinase 1 and MAP3K7-binding protein 2 isoform X1 [K04404]
- FGFR2 (102516073): fibroblast growth factor receptor 2 isoform X1 [K05093; EC 2.7.10.1]
- GADD45B (102516207): growth arrest and DNA damage-inducible protein GADD45 beta [K04402]
- CACNA1G (102516248): voltage-dependent T-type calcium channel subunit alpha-1G isoform X1 [K04854]
- KRAS (102516372): GTPase KRas isoform X1 [K07827]
- RAP1A (102516450): ras-related protein Rap-1A [K04353]
- NF1 (102516458): neurofibromin isoform X1 [K08052]
- CACNG8 (102516474): voltage-dependent calcium channel gamma-8 subunit [K04873]
- HSPA6 (102516558): heat shock 70 kDa protein 6 [K03283]
- CRKL (102516584): crk-like protein [K04438]
- 102516599: cytosolic phospholipase A2 beta isoform X1 [K16342; EC 3.1.1.4]
- CACNA1A (102516820): voltage-dependent P/Q-type calcium channel subunit alpha-1A [K04344]
- MAPK12 (102516847): mitogen-activated protein kinase 12 isoform X1 [K04441; EC 2.7.11.24]
- RAC1 (102516893): ras-related C3 botulinum toxin substrate 1 isoform X1 [K04392]
- JUN (102516943): transcription factor AP-1 [K04448]
- EPHA2 (102516972): LOW QUALITY PROTEIN: ephrin type-A receptor 2 [K05103; EC 2.7.10.1]
- LAMTOR3 (102517010): ragulator complex protein LAMTOR3 [K04370]
- SOS2 (102517014): son of sevenless homolog 2 [K03099]
- PLA2G4E (102517096): cytosolic phospholipase A2 epsilon isoform X1 [K16342; EC 3.1.1.4]
- MAPK8IP1 (102517128): C-Jun-amino-terminal kinase-interacting protein 1 isoform X1 [K04434]
- MAP2K5 (102517293): dual specificity mitogen-activated protein kinase kinase 5 isoform X1 [K04463; EC 2.7.12.2]
- CACNA2D4 (102517334): LOW QUALITY PROTEIN: voltage-dependent calcium channel subunit alpha-2/delta-4 [K04861]
- PLA2G4F (102517351): cytosolic phospholipase A2 zeta isoform X1 [K16342; EC 3.1.1.4]
- IL1RAP (102517398): interleukin-1 receptor accessory protein isoform X1 [K04723]
- ANGPT4 (102517431): angiopoietin-4 isoform X1 [K05467]
- HSPA1L (102517440): heat shock 70 kDa protein 1-like isoform X2 [K03283]
- RAF1 (102517521): RAF proto-oncogene serine/threonine-protein kinase isoform X1 [K04366; EC 2.7.11.1]
- MAPK1 (102517586): mitogen-activated protein kinase 1 [K04371; EC 2.7.11.24]
- PTPN5 (102517612): tyrosine-protein phosphatase non-receptor type 5 isoform X1 [K18018; EC 3.1.3.48]
- DDIT3 (102517621): DNA damage-inducible transcript 3 protein [K04452]
- CACNA2D2 (102517655): voltage-dependent calcium channel subunit alpha-2/delta-2 isoform X1 [K04859]
- 102517682: heat shock 70 kDa protein 1B [K03283]
- RRAS (102517735): ras-related protein R-Ras [K07829]
- RPS6KA1 (102517811): ribosomal protein S6 kinase alpha-1 isoform X1 [K04373; EC 2.7.11.1]
- TGFB3 (102517948): transforming growth factor beta-3 proprotein [K13377]
- MAPKAPK3 (102518308): MAP kinase-activated protein kinase 3 isoform X1 [K04444; EC 2.7.11.1]
- MAP3K8 (102518335): mitogen-activated protein kinase kinase kinase 8 isoform X1 [K04415; EC 2.7.11.25]
- NTRK1 (102518397): high affinity nerve growth factor receptor isoform X1 [K03176; EC 2.7.10.1]
- MAP3K12 (102518433): mitogen-activated protein kinase kinase kinase 12 [K04423; EC 2.7.11.25]
- FLT3LG (102518463): fms-related tyrosine kinase 3 ligand isoform X1 [K05454]
- IRAK4 (102518467): interleukin-1 receptor-associated kinase 4 [K04733; EC 2.7.11.1]
- FAS (102518538): tumor necrosis factor receptor superfamily member 6 isoform X1 [K04390]
- MAPK9 (102518561): mitogen-activated protein kinase 9 isoform X1 [K04440; EC 2.7.11.24]
- CSF1 (102518652): macrophage colony-stimulating factor 1 isoform X2 [K05453]
- CACNB4 (102518736): voltage-dependent L-type calcium channel subunit beta-4 isoform X1 [K04865]
- MRAS (102518807): ras-related protein M-Ras isoform X1 [K07831]
- MAP3K6 (102518953): mitogen-activated protein kinase kinase kinase 6 isoform X1 [K04425; EC 2.7.11.25]
- 102519101: RAC-gamma serine\/threonine-protein kinase-like [K04456; EC 2.7.11.1]
- RAC2 (102519112): ras-related C3 botulinum toxin substrate 2 isoform X1 [K07860]
- FGF7 (102519120): fibroblast growth factor 7 [K04358]
- NLK (102519162): serine/threonine-protein kinase NLK isoform X1 [K04468; EC 2.7.11.24]
- MECOM (102519252): histone-lysine N-methyltransferase MECOM isoform X2 [K04462; EC 2.1.1.367]
- FOS (102519397): proto-oncogene c-Fos [K04379]
- EFNA1 (102519497): ephrin-A1 isoform X1 [K05462]
- MAP3K7 (102519538): mitogen-activated protein kinase kinase kinase 7 isoform X1 [K04427; EC 2.7.11.25]
- DUSP3 (102519593): dual specificity protein phosphatase 3 [K17614; EC 3.1.3.16, 3.1.3.48]
- ERBB2 (102519604): receptor tyrosine-protein kinase erbB-2 [K05083; EC 2.7.10.1]
- MAPK11 (102519781): mitogen-activated protein kinase 11 [K04441; EC 2.7.11.24]
- IKBKG (102519782): NF-kappa-B essential modulator isoform X1 [K07210]
- MAP2K6 (102519784): dual specificity mitogen-activated protein kinase kinase 6 [K04433; EC 2.7.12.2]
- CACNB3 (102519996): voltage-dependent L-type calcium channel subunit beta-3 isoform X3 [K04864]
- PDGFA (102520052): platelet-derived growth factor subunit A isoform X1 [K04359]
- FGF5 (102520066): fibroblast growth factor 5 isoform X1 [K04358]
- CACNA2D1 (102520107): voltage-dependent calcium channel subunit alpha-2/delta-1 isoform X1 [K04858]
- CASP3 (102520133): caspase-3 [K02187; EC 3.4.22.56]
- TRAF6 (102520181): TNF receptor-associated factor 6 [K03175; EC 2.3.2.27]
- DUSP7 (102520352): dual specificity protein phosphatase 7 [K04459; EC 3.1.3.16, 3.1.3.48]
- MAP4K3 (102520414): mitogen-activated protein kinase kinase kinase kinase 3 isoform X1 [K04406; EC 2.7.11.1]
- MAP3K20 (102520465): mitogen-activated protein kinase kinase kinase 20 isoform X2 [K04424; EC 2.7.11.25]
- KDR (102520881): vascular endothelial growth factor receptor 2 isoform X1 [K05098; EC 2.7.10.1]
- PGF (102520919): placenta growth factor isoform X5 [K16859]
- KIT (102521127): LOW QUALITY PROTEIN: mast/stem cell growth factor receptor Kit [K05091; EC 2.7.10.1]
- CACNB2 (102521435): voltage-dependent L-type calcium channel subunit beta-2 isoform X7 [K04863]
- CDC25B (102521503): M-phase inducer phosphatase 2 isoform X1 [K05866; EC 3.1.3.48]
- HSPA8 (102521559): heat shock cognate 71 kDa protein [K03283]
- MAPK3 (102521659): mitogen-activated protein kinase 3 [K04371; EC 2.7.11.24]
- HSPB1 (102521732): heat shock protein beta-1 [K04455]
- IL1A (102521743): interleukin-1 alpha [K04383]
- CACNA1B (102521766): voltage-dependent N-type calcium channel subunit alpha-1B isoform X1 [K04849]
- MKNK2 (102521828): MAP kinase-interacting serine/threonine-protein kinase 2 [K04372; EC 2.7.11.1]
- IL1B (102521979): interleukin-1 beta [K04519]
- INSR (102522017): insulin receptor isoform X1 [K04527; EC 2.7.10.1]
- ELK4 (102522137): ETS domain-containing protein Elk-4 [K04376]
- MAP3K5 (102522243): mitogen-activated protein kinase kinase kinase 5 isoform X1 [K04426; EC 2.7.11.25]
- CACNG2 (102522287): voltage-dependent calcium channel gamma-2 subunit [K04867]
- STMN1 (102522326): stathmin [K04381]
- RPS6KA2 (102522399): LOW QUALITY PROTEIN: ribosomal protein S6 kinase alpha-2 [K04373; EC 2.7.11.1]
- RRAS2 (102522438): ras-related protein R-Ras2 [K07830]
- TGFBR1 (102522485): TGF-beta receptor type-1 isoform X1 [K04674; EC 2.7.11.30]
- CACNG1 (102522525): voltage-dependent calcium channel gamma-1 subunit [K04866]
- VEGFD (102522536): vascular endothelial growth factor D [K05449]
- FGF17 (102522544): fibroblast growth factor 17 isoform X1 [K04358]
- ERBB4 (102522654): receptor tyrosine-protein kinase erbB-4 isoform X1 [K05085; EC 2.7.10.1]
- CACNG5 (102522785): voltage-dependent calcium channel gamma-5 subunit [K04870]
- CACNB1 (102522951): voltage-dependent L-type calcium channel subunit beta-1 isoform X3 [K04862]
- FGF22 (102523201): fibroblast growth factor 22 isoform X1 [K04358]
- MAP3K21 (102523391): mitogen-activated protein kinase kinase kinase 21 isoform X1 [K17534; EC 2.7.11.25]
- CACNG4 (102523572): voltage-dependent calcium channel gamma-4 subunit [K04869]
- NFATC1 (102523589): nuclear factor of activated T-cells, cytoplasmic 1 isoform X1 [K04446]
- ARRB2 (102523739): beta-arrestin-2 [K04439]
- IRAK1 (102523767): interleukin-1 receptor-associated kinase 1 [K04730; EC 2.7.11.1]
- EGF (102523769): pro-epidermal growth factor isoform X1 [K04357]
- MAP2K3 (102523780): dual specificity mitogen-activated protein kinase kinase 3 isoform X1 [K04432; EC 2.7.12.2]
- DUSP10 (102523849): dual specificity protein phosphatase 10 [K20216; EC 3.1.3.16, 3.1.3.48]
- FGF9 (102523878): fibroblast growth factor 9 isoform X5 [K04358]
- RPS6KA6 (102523898): ribosomal protein S6 kinase alpha-6 isoform X1 [K04373; EC 2.7.11.1]
- RASGRF1 (102524036): ras-specific guanine nucleotide-releasing factor 1 [K04349]
- RAP1B (102524037): ras-related protein Rap-1b [K07836]
- FGF18 (102524081): fibroblast growth factor 18 isoform X1 [K04358]
- BRAF (102524100): serine/threonine-protein kinase B-raf [K04365; EC 2.7.11.1]
- CACNA1C (102524149): LOW QUALITY PROTEIN: voltage-dependent L-type calcium channel subunit alpha-1C [K04850]
- HRAS (102524334): GTPase HRas isoform X1 [K02833]
- IGF1R (102524338): insulin-like growth factor 1 receptor isoform X1 [K05087; EC 2.7.10.1]
- TAOK2 (102524428): serine/threonine-protein kinase TAO2 isoform X1 [K04429; EC 2.7.11.1]
- TP53 (102524476): cellular tumor antigen p53 [K04451]
- GNA12 (102524525): guanine nucleotide-binding protein subunit alpha-12 [K04346]
- MAPK7 (106728541): mitogen-activated protein kinase 7 [K04464; EC 2.7.11.24]
- CD14 (106728753): monocyte differentiation antigen CD14 [K04391]
- AKT1 (106729149): LOW QUALITY PROTEIN: RAC-alpha serine/threonine-protein kinase [K04456; EC 2.7.11.1]
- GNG14 (106729205): putative guanine nucleotide-binding protein G(I)/G(S)/G(O) subunit gamma-14 isoform X3 [K04347]
- PPP3R2 (106729683): calcineurin subunit B type 2 [K06268]
- GNG12 (106730424): guanine nucleotide-binding protein G(I)/G(S)/G(O) subunit gamma-12 [K04347]
- MAP4K1 (106731124): mitogen-activated protein kinase kinase kinase kinase 1 isoform X1 [K04408; EC 2.7.11.1]
- 116658237: heat shock 70 kDa protein 1B [K03283]
- FGF2 (116658259): LOW QUALITY PROTEIN: fibroblast growth factor 2 [K18497]
- JUND (116659012): transcription factor jun-D [K04449]
- PSPN (116659048): persephin [K25416]
- GADD45G (116660720): growth arrest and DNA damage-inducible protein GADD45 gamma [K04402]
- 116666290: LOW QUALITY PROTEIN: guanine nucleotide-binding protein subunit alpha-12-like [K04346]
- INS (116666555): insulin [K04526]
- FGF4 (116666646): fibroblast growth factor 4 [K04358]
- FGF3 (116666647): fibroblast growth factor 3 [K04358]
- ARTN (116667966): artemin [K25415]
- PPP3R1 (116669020): calcineurin subunit B type 1 [K06268]

Compounds on the reference map, across all species
Calcium cation; Diacylglycerol; Lipopolysaccharide; 3',5'-Cyclic AMP; D-myo-Inositol 1,4,5-trisphosphate

Diseases
- Short-rib thoracic dysplasia (H02157)

Related pathways
- Phosphatidylinositol signaling system; Cell cycle; p53 signaling pathway; Apoptosis; Wnt signaling pathway; TNF signaling pathway
